One subsystem of EMBL GEMs Cellulophaga algicola DSM 14237, a genome-scale metabolic model of Cellulophaga algicola DSM 14237: 91 reactions and 47 genes.
The model file names no subsystems; reactions are grouped by the subsystem or pathway that their identifiers have in BiGG, VMH, KEGG or MetaCyc, so a group may be only a fragment of its pathway.

reaction | equation | compartment | EC | gene rule | PMID
Adenylate kinase | AMP + ATP <=> 2 ADP | cytosol | 2.7.4.3 | WP_013549498.1 | -
Adentylate kinase (GTP) | AMP + GTP <=> ADP + GDP | cytosol | 2.7.4.4 | WP_013549498.1 or WP_013550530.1 | -
Ap4A synthetase | 2 ATP + H+ => P1,P4-Bis(5'-adenosyl) tetraphosphate + Diphosphate | cytosol | 2.7.7 | WP_013549610.1 | -
Ap4A hydrolase | P1,P4-Bis(5'-adenosyl) tetraphosphate + H2O => 2 ADP + 2 H+ | cytosol | 3.6.1.41 | - | -
ATP amine hydrolysis (spontaneous) | ATP + H+ + H2O => ITP + Ammonium | cytosol | 3.5.4.18 | none (spontaneous) | -
Adentylate kinase (ITP) | AMP + ITP <=> ADP + IDP | cytosol | - | WP_013549498.1 | -
Nucleoside-triphosphatase (ITP) | H2O + ITP => H+ + IDP + Phosphate | cytosol | 3.6.1.5 | WP_013550956.1 | -
Nucleoside triphosphate pyrophosphorylase (itp) | H2O + ITP => H+ + IMP + Diphosphate | cytosol | 3.6.1.8 | WP_013548902.1 or WP_013551394.1 | -
5'-nucleotidase (IMP) | H2O + IMP => Inosine + Phosphate | cytosol | 3.1.3.5 | WP_013549727.1 | -
Inosine hydrolase | H2O + Inosine => Hypoxanthine + D-Ribose | cytosol | 3.2.2.8 | WP_013550352.1 | -
Hypoxanthine dehydrogenase | H2O + Hypoxanthine + NAD+ => H+ + NADH + Xanthine | cytosol | 1.17.1.4 | WP_013552800.1 | -
Purine-nucleoside phosphorylase (Xanthosine) | Phosphate + Xanthosine <=> Alpha-D-Ribose 1-phosphate + Xanthine | cytosol | 2.4.2.1 | WP_013549751.1 | -
Purine-nucleoside phosphorylase (Adenosine) | Adenosine + Phosphate <=> Adenine + Alpha-D-Ribose 1-phosphate | cytosol | 2.4.2.1 | WP_013549751.1 | -
Adenine deaminase | Adenine + H+ + H2O => Hypoxanthine + Ammonium | cytosol | 3.5.4.2 | WP_013549352.1 | -
Purine-nucleoside phosphorylase (Inosine) | Inosine + Phosphate <=> Hypoxanthine + Alpha-D-Ribose 1-phosphate | cytosol | 2.4.2.15 | WP_013549751.1 | -
Purine-nucleoside phosphorylase (Deoxyinosine) | Deoxyinosine + Phosphate <=> 2-Deoxy-D-ribose 1-phosphate + Hypoxanthine | cytosol | 2.4.2.4 | WP_013549751.1 | -
Deoxyuridine phosphorylase | Deoxyuridine + Phosphate <=> 2-Deoxy-D-ribose 1-phosphate + Uracil | cytosol | 2.4.2.4 | WP_013549751.1 | -
Purine-nucleoside phosphorylase (Deoxyadenosine) | Deoxyadenosine + Phosphate <=> 2-Deoxy-D-ribose 1-phosphate + Adenine | cytosol | 2.4.2.1 | WP_013549751.1 | -
Purine-nucleoside phosphorylase (Deoxyguanosine) | Deoxyguanosine + Phosphate <=> 2-Deoxy-D-ribose 1-phosphate + Guanine | cytosol | 2.4.2.4 | WP_013549751.1 | -
Guanine deaminase | Guanine + H+ + H2O => Ammonium + Xanthine | cytosol | 3.5.4.3 | WP_013552551.1 | -
Xanthine dehydrogenase | H2O + NAD+ + Xanthine => H+ + NADH + Urate | cytosol | 1.17.1.4 | WP_013552800.1 | -
Purine-nucleoside phosphorylase (Guanosine) | Guanosine + Phosphate <=> Guanine + Alpha-D-Ribose 1-phosphate | cytosol | 2.4.2.15 | WP_013549751.1 | -
Pyrimidine-nucleoside phosphorylase (uracil) | Phosphate + Uridine <=> Alpha-D-Ribose 1-phosphate + Uracil | cytosol | 2.4.2.3 | WP_013552528.1 | -
Uracil phosphoribosyltransferase | 5-Phospho-alpha-D-ribose 1-diphosphate + Uracil => Diphosphate + UMP | cytosol | 2.4.2.9 | WP_013551296.1 or WP_013551568.1 or WP_013551631.1 | -
5'-nucleotidase (UMP) | H2O + UMP => Phosphate + Uridine | cytosol | 3.1.3.5 | WP_013549469.1 or WP_013549727.1 or WP_013552957.1 | -
Uridine kinase  ATPUridine | ATP + Uridine => ADP + H+ + UMP | cytosol | 2.7.1.48 | WP_013551534.1 | -
UMP kinase | ATP + UMP <=> ADP + UDP | cytosol | 2.7.4.4 | WP_013550814.1 or WP_013551628.1 | -
Uridine kinase (GTP:Uridine) | GTP + Uridine => GDP + H+ + UMP | cytosol | 2.7.1.48 | WP_013551534.1 | -
Cytidylate kinase (CMP) | ATP + CMP <=> ADP + CDP | cytosol | 2.7.4.25 | WP_013551628.1 | -
Nucleoside-diphosphate kinase (ATP:CDP) | ATP + CDP <=> ADP + CTP | cytosol | 2.7.4.6 | WP_013551511.1 | -
Nucleoside-triphosphatase (CTP) | CTP + H2O => CDP + H+ + Phosphate | cytosol | 3.6.1.5 | WP_013550956.1 | -
Pyruvate kinase(4) | CDP + H+ + Phosphoenolpyruvate => CTP + Pyruvate | cytosol | 2.7.1.40 | WP_013550075.1 | -
Nucleoside triphosphate pyrophosphorylase (ctp) | CTP + H2O => CMP + H+ + Diphosphate | cytosol | 3.6.1.8 | WP_013551394.1 | -
Ribonucleoside-diphosphate reductase (CDP) | CDP + Reduced thioredoxin => DCDP + H2O + Oxidized thioredoxin | cytosol | 1.17.4.1 | WP_013550701.1 or WP_013551766.1 or WP_041558245.1 or (WP_013550516.1 and WP_013550517.1) or (WP_013550516.1 and WP_013550517.1 and WP_013551205.1) | -
Cytidylate kinase (dCMP) | ATP + DCMP <=> ADP + DCDP | cytosol | 2.7.4.25 | WP_013551628.1 | -
Nucleoside-diphosphate kinase (ATP:dCDP) | ATP + DCDP <=> ADP + DCTP | cytosol | 2.7.4.6 | WP_013551511.1 | -
Nucleoside triphosphate pyrophosphorylase (dctp) | DCTP + H2O => DCMP + H+ + Diphosphate | cytosol | 3.6.1.65 | WP_013551394.1 | -
5'-nucleotidase (dCMP) | DCMP + H2O => Deoxycytidine + Phosphate | cytosol | 3.1.3.89 | WP_013549727.1 or WP_013552957.1 | -
Deoxycytidine deaminase | Deoxycytidine + H+ + H2O => Deoxyuridine + Ammonium | cytosol | 3.5.4.5 | WP_013549574.1 | -
Deoxyuridine kinase (ATP:Deoxyuridine) | ATP + Deoxyuridine => ADP + DUMP + H+ | cytosol | 2.7.1.21 | WP_013550118.1 | -
5'-nucleotidase (dUMP) | DUMP + H2O => Deoxyuridine + Phosphate | cytosol | 3.1.3.89 | WP_013549469.1 or WP_013549727.1 or WP_013552957.1 | -
Thymidylate synthase | DUMP + 5,10-Methylenetetrahydrofolate => 7,8-Dihydrofolate + DTMP | cytosol | 2.1.1.45 | WP_013550918.1 or WP_013552559.1 | -
DTMP kinase | ATP + DTMP <=> ADP + DTDP | cytosol | 2.7.4.9 | - | -
Nucleoside-diphosphate kinase (ATP:dTDP) | ATP + DTDP <=> ADP + DTTP | cytosol | 2.7.4.6 | WP_013551511.1 | -
Nucleoside triphosphate pyrophosphorylase (dttp) | DTTP + H2O => DTMP + H+ + Diphosphate | cytosol | 3.6.1.19 | WP_013551394.1 | -
5'-nucleotidase (dTMP) | DTMP + H2O => Phosphate + Thymidine | cytosol | 3.1.3.89 | WP_013549469.1 or WP_013549727.1 or WP_013552957.1 | -
Thymidine kinase (ATP:thymidine) | ATP + Thymidine => ADP + DTMP + H+ | cytosol | 2.7.1.21 | WP_013550118.1 | -
Uridylate kinase (dUMP) | ATP + DUMP <=> ADP + DUDP | cytosol | 2.7.4.9 | WP_013551628.1 | -
Nucleoside-diphosphate kinase (ATP:dUDP) | ATP + DUDP <=> ADP + DUTP | cytosol | 2.7.4.6 | WP_013551511.1 | -
DUTP diphosphatase | DUTP + H2O => DUMP + H+ + Diphosphate | cytosol | 3.6.1.23 | WP_013550325.1 | -
Diguanylate cyclase | 2 GTP => 2 Diphosphate + Cyclic diguanosine monophosphate | cytosol | - | WP_013549206.1 or WP_013549826.1 or WP_013551098.1 or WP_013551771.1 or WP_013552944.1 | -
GTP diphosphohydrolase | GTP + 2 H2O => GMP + 2 H+ + 2 Phosphate | cytosol | 3.6.1.5 | WP_013552493.1 | -
Guanylate kinase (GMP:ATP) | ATP + GMP <=> ADP + GDP | cytosol | 2.7.4.8 | WP_013550530.1 | -
5'-nucleotidase (GMP) | GMP + H2O => Guanosine + Phosphate | cytosol | 3.1.3.5 | WP_013549727.1 or WP_013552957.1 | -
GTP amine hydrolysis (spontaneous) | GTP + H+ + H2O => Ammonium + XTP | cytosol | - | none (spontaneous) | -
Nucleoside triphosphate pyrophosphorylase (xtp) | H2O + XTP => H+ + Diphosphate + Xanthosine 5'-phosphate | cytosol | 3.6.1.66 | WP_013548902.1 | -
5'-nucleotidase (XMP) | H2O + Xanthosine 5'-phosphate => Phosphate + Xanthosine | cytosol | 3.1.3.5 | WP_013549727.1 or WP_013552957.1 | -
Xanthosine hydrolase | H2O + Xanthosine => D-Ribose + Xanthine | cytosol | 3.2.2.1 | WP_013550352.1 | -
Linear diguanylate phosphodiesterase | H2O + 5-Phosphoguanylyl(3->5)guanosine => 2 GMP + H+ | cytosol | - | - | -
Nucleoside-diphosphate kinase (ATP:GDP) | ATP + GDP <=> ADP + GTP | cytosol | 2.7.4.6 | WP_013551511.1 | -
Nucleoside-diphosphate kinase (ATP:UDP) | ATP + UDP <=> ADP + UTP | cytosol | 2.7.4.6 | WP_013551511.1 | -
Nucleoside triphosphate pyrophosphorylase (utp) | H2O + UTP => H+ + Diphosphate + UMP | cytosol | 3.6.1.8 | WP_013551394.1 | -
Nicotinate-nucleotide adenylyltransferase | ATP + H+ + Nicotinate D-ribonucleotide <=> Deamino-NAD+ + Diphosphate | cytosol | 2.7.7.18 | WP_013550531.1 | -
5'-nucleotidase (CMP) | CMP + H2O => Cytidine + Phosphate | cytosol | 3.1.3.91 | WP_013549727.1 or WP_013552957.1 | -
Cytidine deaminase | Cytidine + H+ + H2O => Ammonium + Uridine | cytosol | 3.5.4.5 | WP_013549574.1 | -
ATP:cytidine 5'-phosphotransferase | ATP + Cytidine => ADP + CMP + H+ | cytosol | 2.7.1.48 | WP_013551534.1 | -
Cytidine kinase (GTP) | Cytidine + GTP => CMP + GDP + H+ | cytosol | 2.7.1.48 | WP_013551534.1 | -
5'-nucleotidase (AMP) | AMP + H2O => Adenosine + Phosphate | cytosol | 3.1.3.5 | WP_013549727.1 or WP_013552957.1 | -
Adenosine deaminase | Adenosine + H+ + H2O => Inosine + Ammonium | cytosol | 3.5.4.4 | WP_013549125.1 | -
Adenosine kinase | Adenosine + ATP => ADP + AMP + H+ | cytosol | 2.7.1.74 | WP_013549498.1 or WP_013550082.1 or WP_013550928.1 | -
Nucleoside-triphosphatase (GTP) | GTP + H2O => GDP + H+ + Phosphate | cytosol | 3.6.5.6 | WP_013550956.1 | -
Nucleoside triphosphate pyrophosphorylase (gtp) | GTP + H2O => GMP + H+ + Diphosphate | cytosol | 3.6.1.8 | WP_013551095.1 or WP_013551394.1 | -
Nucleoside triphosphate pyrophosphorylase (atp) | ATP + H2O => AMP + H+ + Diphosphate | cytosol | 3.6.1.8 | WP_013551394.1 | -
Pyruvate kinase(2) | H+ + Phosphoenolpyruvate + UDP => Pyruvate + UTP | cytosol | 2.7.1.40 | WP_013550075.1 | -
Pyruvate kinase(3) | GDP + H+ + Phosphoenolpyruvate => GTP + Pyruvate | cytosol | 2.7.1.40 | WP_013550075.1 | -
Ribonucleoside-diphosphate reductase (ADP) | ADP + Reduced thioredoxin => DADP + H2O + Oxidized thioredoxin | cytosol | 1.17.4.1 | WP_013550701.1 or WP_013551766.1 or WP_041558245.1 or (WP_013550516.1 and WP_013550517.1) or (WP_013550516.1 and WP_013550517.1 and WP_013551205.1) | -
Deoxyadenylate kinase | ATP + DAMP <=> ADP + DADP | cytosol | 2.7.4.3 | WP_013549155.1 or WP_013549498.1 | -
Nucleoside-diphosphate kinase (ATP:dADP) | ATP + DADP <=> ADP + DATP | cytosol | 2.7.4.6 | WP_013551511.1 | -
DATP amine hydrolysis (spontaneous) | DATP + H+ + H2O => DITP + Ammonium | cytosol | - | none (spontaneous) | -
Nucleoside triphosphate pyrophosphorylase (ditp) | DITP + H2O => DIMP + H+ + Diphosphate | cytosol | 3.6.1.66 | WP_013548902.1 or WP_013551394.1 | -
5'-nucleotidase (dIMP) | DIMP + H2O => Deoxyinosine + Phosphate | cytosol | - | - | -
Nucleoside triphosphate pyrophosphorylase (datp) | DATP + H2O => DAMP + H+ + Diphosphate | cytosol | 3.6.1.19 | WP_013551394.1 | -
5'-nucleotidase (dAMP) | DAMP + H2O => Deoxyadenosine + Phosphate | cytosol | 3.1.3.89 | WP_013549727.1 or WP_013552957.1 | -
Deoxyadenosine deaminase | Deoxyadenosine + H+ + H2O => Deoxyinosine + Ammonium | cytosol | 3.5.4.4 | WP_013549125.1 | -
Ribonucleoside-diphosphate reductase (GDP) | GDP + Reduced thioredoxin => DGDP + H2O + Oxidized thioredoxin | cytosol | 1.17.4.1 | WP_013550701.1 or WP_013551766.1 or WP_041558245.1 or (WP_013550516.1 and WP_013550517.1) or (WP_013550516.1 and WP_013550517.1 and WP_013551205.1) | -
Deoxyguanylate kinase (dGMP:ATP) | ATP + DGMP <=> ADP + DGDP | cytosol | 2.7.4.8 | WP_013550530.1 | -
Nucleoside-diphosphate kinase (ATP:dGDP) | ATP + DGDP <=> ADP + DGTP | cytosol | 2.7.4.6 | WP_013551511.1 | -
Nucleoside triphosphate pyrophosphorylase (dgtp) | DGTP + H2O => DGMP + H+ + Diphosphate | cytosol | 3.6.1.19 | WP_013551095.1 or WP_013551394.1 | -
5'-nucleotidase (dGMP) | DGMP + H2O => Deoxyguanosine + Phosphate | cytosol | 3.1.3.89 | WP_013549727.1 or WP_013552957.1 | -
Nucleoside triphosphate tripolyhydrolase | DGTP + H2O => Deoxyguanosine + Inorganic triphosphate | cytosol | 3.1.5.1 | WP_013550536.1 | -
Ribonucleoside-diphosphate reductase (UDP) | Reduced thioredoxin + UDP => DUDP + H2O + Oxidized thioredoxin | cytosol | 1.17.4.1 | WP_013550701.1 or WP_013551766.1 or WP_041558245.1 or (WP_013550516.1 and WP_013550517.1) or (WP_013550516.1 and WP_013550517.1 and WP_013551205.1) | -

Subsystem: Nucleotide Salvage Pathway